NAD(+) biosynthesis in Rhizophagus irregularis DAOM 197198w

Class: Cofactor biosynthesis. Proteins placed by automatic annotation (unreviewed entries).

Sub-pathway: deamido-NAD(+) from nicotinate D-ribonucleotide
Step 1 of 1: nicotinate-nucleotide adenylyltransferase (EC 2.7.7.18); nicotinamide-nucleotide adenylyltransferase (EC 2.7.7.1). Genes: RirG_192000 (A0A015IXL0)
  nicotinate beta-D-ribonucleotide + ATP + H(+) = deamido-NAD(+) + diphosphate [RHEA:22860]
  beta-nicotinamide D-ribonucleotide + ATP + H(+) = diphosphate + NAD(+) [RHEA:21360]

Sub-pathway: NAD(+) from deamido-NAD(+) (L-Gln route)
Step 1 of 1: NAD(+) synthase (glutamine-hydrolyzing) (EC 6.3.5.1). Genes: RirG_073880 (A0A015LH50)
  deamido-NAD(+) + L-glutamine + ATP + H2O = L-glutamate + AMP + diphosphate + NAD(+) + H(+) [RHEA:24384]

Sub-pathway: nicotinamide D-ribonucleotide from 5-phospho-alpha-D-ribose 1-diphosphate and nicotinamide
Step 1 of 1: nicotinamide phosphoribosyltransferase (EC 2.4.2.12). Genes: RirG_044500 (A0A015K076)
  beta-nicotinamide D-ribonucleotide + diphosphate = 5-phospho-alpha-D-ribose 1-diphosphate + nicotinamide + H(+) [RHEA:16149]

Sub-pathway: quinolinate from L-kynurenine
Step 1 of 3: kynurenine 3-monooxygenase (EC 1.14.13.9). Genes: BNA4 (RirG_050800, A0A015L405)
  L-kynurenine + NADPH + O2 + H(+) = 3-hydroxy-L-kynurenine + NADP(+) + H2O [RHEA:20545]
Step 2 of 3: kynureninase (EC 3.7.1.3). Genes: BNA5 (RirG_173040, A0A015K1J8)
  L-kynurenine + H2O = anthranilate + L-alanine + H(+) [RHEA:16813]
  3-hydroxy-L-kynurenine + H2O = 3-hydroxyanthranilate + L-alanine + H(+) [RHEA:25143]
Step 2 of 3: kynureninase (EC 3.7.1.3). Genes: BNA5 (RirG_173040, A0A015J3D3)
  3-hydroxy-L-kynurenine + H2O = 3-hydroxyanthranilate + L-alanine + H(+) [RHEA:25143]
  L-kynurenine + H2O = anthranilate + L-alanine + H(+) [RHEA:16813]
Step 3 of 3: 3-hydroxyanthranilate 3,4-dioxygenase (EC 1.13.11.6). Genes: BNA1 (RirG_191300, A0A015JVQ7)
  3-hydroxyanthranilate + O2 = (2Z,4Z)-2-amino-3-carboxymuconate 6-semialdehyde [RHEA:17953]
